MapMan bin: Cell wall organisation > cellulose > cellulose synthase complex (CSC) > CSC trafficking
Species: Triticum dicoccoides
Database: MapMan bin assignment (PLAZA 5.0)
Identifier: 21.1.1.3
Parent bin: Cell wall organisation > cellulose > cellulose synthase complex (CSC)
Child terms with annotated genes: Cell wall organisation > cellulose > cellulose synthase complex (CSC) > CSC trafficking > regulatory protein (SHOU4) (3); Cell wall organisation > cellulose > cellulose synthase complex (CSC) > CSC trafficking > regulatory protein (PATROL1) (1)

Cell wall organisation > cellulose > cellulose synthase complex (CSC) > CSC trafficking > regulatory protein (SHOU4) (3):
LOC119327566, LOC119341535, TRIDC2AG062180

Cell wall organisation > cellulose > cellulose synthase complex (CSC) > CSC trafficking > regulatory protein (PATROL1) (1):
- TRIDC1AG007190
